Organism: Sphingomonas taxi ATCC 55669, genome GCF_000764535.1 (Alphaproteobacteria); 9 of 11 orthologous groups of one pathway present.

- PrsA, Phosphoribosylpyrophosphate synthetase (COG0462; EC 2.7.6.1): MC45_RS13580 (WP_038664159.1, 311 aa)
- HisG, ATP phosphoribosyltransferase (COG0040; EC 2.4.2.17): MC45_RS09625 (WP_245640696.1, 221 aa)
- HisI2, Phosphoribosyl-ATP pyrophosphohydrolase (COG0140; EC 3.6.1.31): MC45_RS10810 (WP_038662896.1, 102 aa)
- HisI1, Phosphoribosyl-AMP cyclohydrolase (COG0139; EC 3.5.4.19): MC45_RS02465 (WP_038659086.1, 119 aa)
- HisA, Phosphoribosylformimino-5-aminoimidazole carboxamide ribonucleotide (ProFAR) isomerase (COG0106; EC 5.3.1.16): MC45_RS10795 (WP_038662886.1, 245 aa)
- HisF, Imidazole glycerol-phosphate, synthase subunit (COG0107; EC 4.3.2.10): MC45_RS10800 (WP_038662889.1, 256 aa)
- HisH, Imidazole glycerol-phosphate synthase, glutamine amidotransferase subunit (COG0118; EC 4.3.2.10): MC45_RS10790 (WP_038662882.1, 201 aa)
- HisB2, Imidazole glycerol-phosphate dehydratase (COG0131; EC 4.2.1.19): MC45_RS10780 (WP_038662876.1, 195 aa)
- HisD, Histidinol dehydrogenase (COG0141; EC 1.1.1.23): MC45_RS09630 (WP_038662355.1, 431 aa)
Not found in this genome: HisB1/GmhB (COG0241), HIS2 (COG1387)

Pathway or system: Histidine biosynthesis.
